Ubiquinone and other terpenoid-quinone biosynthesis - Selenomonas sp. oral taxon 920
KEGG pathway selt00130
Organism: Selenomonas sp. oral taxon 920 (Prokaryotes > Bacteria > other Bacillota > Selenomonas)
The steps and any description are KEGG's general ones. This genome's genes are matched to them by orthology.
Class: Metabolism > Metabolism of cofactors and vitamins

Ubiquinone (UQ), also called coenzyme Q, and plastoquinone (PQ) are electron carriers in oxidative phosphorylation and photosynthesis, respectively. The quinoid nucleus of ubiquinone is derived from the shikimate pathway; 4-hydroxybenzoate is directly formed from chorismate in bacteria, while it can be formed from either chorismate or tyrosine in yeast. The following biosynthesis of terpenoid moiety involves reactions of prenylation, decarboxylation, and three hydroxylations alternating with three methylations. The order of these reactions are somewhat different between bacteria and yeast. Phylloquinone (vitamin K1), menaquinone (vitamin K2), and tocopherol (vitamin E) are fat-soluble vitamins. Phylloquinone is a compound present in all photosynthetic plants serving as a cofactor for photosystem I-mediated electron transport. Menaquinone is an obligatory component of the electron-transfer pathway in bacteria.

Menaquinone biosynthesis, modified futalosine pathway (module M00931, partly present):
Step 1: Chorismate => 3-[(1-Carboxyvinyl)oxy]benzoate. Chorismate <=> 3-[(1-Carboxyvinyl)oxy]benzoate + H2O (R10666, EC 4.2.1.151). Catalysed by chorismate dehydratase: BCS37_00370.
Step 2: 3-[(1-Carboxyvinyl)oxy]benzoate => 6-Amino-6-deoxyfutalosine. S-Adenosyl-L-methionine + 3-[(1-Carboxyvinyl)oxy]benzoate + H2O <=> 6-Amino-6-deoxyfutalosine + L-Methionine + HCO3- (R10667, EC 2.5.1.120). Catalysed by aminodeoxyfutalosine synthase: BCS37_01090, BCS37_01135.
Step 3: 6-Amino-6-deoxyfutalosine => Dehypoxanthine futalosine. Reaction R10668. No gene is listed for this step.
Step 4: Dehypoxanthine futalosine => Cyclic dehypoxanthine futalosine. Dehypoxanthine futalosine + S-Adenosyl-L-methionine <=> Cyclic dehypoxanthine futalosine + 5'-Deoxyadenosine + L-Methionine (R08588, EC 1.21.98.1). Catalysed by cyclic dehypoxanthinyl futalosine synthase: BCS37_01140.
Step 5: Cyclic dehypoxanthine futalosine => 1,4-Dihydroxy-6-naphthoate. Reaction R08589. No gene is listed for this step.

Further reactions:
4-Hydroxybenzoate + all-trans-Polyprenyl diphosphate => 4-Hydroxy-3-polyprenylbenzoate. all-trans-Polyprenyl diphosphate + 4-Hydroxybenzoate <=> 4-Hydroxy-3-polyprenylbenzoate + Diphosphate (R05000, EC 2.5.1.39). Catalysed by 4-hydroxybenzoate polyprenyltransferase: BCS37_09565.
4-Hydroxy-3-polyprenylbenzoate => 2-Polyprenylphenol. 2-Polyprenylphenol + CO2 <=> 4-Hydroxy-3-polyprenylbenzoate (R04985, EC 4.1.1.98). Catalysed by 4-hydroxy-3-polyprenylbenzoate decarboxylase: BCS37_09570; flavin prenyltransferase: BCS37_01785.

Compounds on the reference map, across all species:
L-Tyrosine; 4-Hydroxybenzoate; p-Coumaroyl-CoA; Chorismate; Geranyl diphosphate; Geranylgeranyl diphosphate; Ubiquinol; Ubiquinone; trans-Cinnamate; Homogentisate; 4-Coumarate; Menaquinone; Isochorismate; 3-(4-Hydroxyphenyl)pyruvate; Phylloquinone; alpha-Tocopherol; gamma-Tocopherol; 2-Succinylbenzoate; 4-Hydroxybenzoyl-CoA; 2-Succinylbenzoyl-CoA; Phylloquinol; 1,4-Dihydroxy-2-naphthoate; (R)-3-(4-Hydroxyphenyl)lactate; 4-(beta-D-Glucosyloxy)benzoate; all-trans-Nonaprenyl diphosphate; Phytyl diphosphate; 2-Polyprenylphenol; (1R,6R)-6-Hydroxy-2-succinylcyclohexa-2,4-diene-1-carboxylate; Menaquinol; all-trans-Polyprenyl diphosphate; 4-Hydroxy-3-polyprenylbenzoate; Vitamin K1 epoxide; Spirodilactone; Geranylhydroquinone; 2-Phytyl-1,4-naphthoquinone; delta-Tocopherol; beta-Tocopherol; alpha-Tocotrienol; beta-Tocotrienol; gamma-Tocotrienol; delta-Tocotrienol; 1,4-Dihydroxy-2-naphthoyl-CoA; 2-Methyl-6-phytylquinol; 2,3-Dimethyl-5-phytylquinol; 2-Succinyl-5-enolpyruvyl-6-hydroxy-3-cyclohexene-1-carboxylate; Plastoquinol-9; Futalosine; Dehypoxanthine futalosine; Cyclic dehypoxanthine futalosine; 1,4-Dihydroxy-6-naphthoate; Shikonin; 2-Polyprenyl-6-hydroxyphenol; 2-Polyprenyl-6-methoxyphenol; 3,4-Dihydroxy-5-polyprenylbenzoate; 3-Methoxy-4-hydroxy-5-polyprenylbenzoate; 2-Polyprenyl-3-methyl-6-methoxy-1,4-benzoquinone; 2-Polyprenyl-3-methyl-5-hydroxy-6-methoxy-1,4-benzoquinone; 2-Methyl-6-solanyl-1,4-benzoquinol; Geranyl-hydroxybenzoate; 3''-Hydroxy-geranylhydroquinone; Deoxyshikonin; Dihydroechinofuran; Dihydroshikonofuran; Demethylmenaquinol; 2-Methoxy-6-all-trans-polyprenyl-1,4-benzoquinol; 5-Methoxy-2-methyl-3-(all-trans-polyprenyl)benzene-1,4-diol; 2,3-Epoxymenaquinone; 6-Geranylgeranyl-2-methylbenzene-1,4-diol; 6-Geranylgeranyl-2,3-dimethylbenzene-1,4-diol; 3-[(1-Carboxyvinyl)oxy]benzoate; 6-Amino-6-deoxyfutalosine; Demethylphylloquinol; 3-Demethylubiquinol; 2-Carboxy-1,4-naphthoquinone

Related pathways:
Oxidative phosphorylation; Phenylalanine, tyrosine and tryptophan biosynthesis; Terpenoid backbone biosynthesis
